Paraburkholderia_fungorum_MAG_02_testmultiplegenomes (TheMEMOLab/SalmonMicrobialGenomeAtlas_SMGA): Glycerophospholipid metabolism (part 1 of 2)
Organism: Paraburkholderia fungorum
149 reactions and 30 genes.

- 1-tetradecanoyl-sn-glycerol 3-phosphate + Myristoyl-ACP (n-C14:0ACP) => acyl carrier protein + 1,2-ditetradecanoyl-sn-glycerol 3-phosphate in the cytosol. 1-tetradecanoyl-sn-glycerol 3-phosphate O-acyltransferase (n-C14:0) (EC 2.3.1.51), encoded by Paraburkholderia_fungorum_MAG_02__testmultiplegenomes.RAST.CDS.8515.
- Coenzyme A + Palmitoyl-ACP (n-C16:0ACP) <=> acyl carrier protein + Palmitoyl-CoA (n-C16:0CoA) in the cytosol. hexadecanoyl-ACP[acyl-carrier-protein] transferase, encoded by Paraburkholderia_fungorum_MAG_02__testmultiplegenomes.RAST.CDS.3141 or Paraburkholderia_fungorum_MAG_02__testmultiplegenomes.RAST.CDS.619.
- Coenzyme A + Octadecanoyl-ACP (n-C18:0ACP) <=> acyl carrier protein + Stearoyl-CoA (n-C18:0CoA) in the cytosol. stearyl-ACP[acyl-carrier-protein] transferase, encoded by Paraburkholderia_fungorum_MAG_02__testmultiplegenomes.RAST.CDS.3141 or Paraburkholderia_fungorum_MAG_02__testmultiplegenomes.RAST.CDS.619.
- Coenzyme A + Myristoyl-ACP (n-C14:0ACP) <=> acyl carrier protein + Tetradecanoyl-CoA (n-C14:0CoA) in the cytosol. tetradecanoyl-ACP[acyl-carrier-protein] transferase, encoded by Paraburkholderia_fungorum_MAG_02__testmultiplegenomes.RAST.CDS.619 or Paraburkholderia_fungorum_MAG_02__testmultiplegenomes.RAST.CDS.3141.
- CTP + proton + 1,2-ditetradecanoyl-sn-glycerol 3-phosphate => CDP-1,2-ditetradecanoylglycerol + Diphosphate in the cytosol. CDP-diacylglycerol synthetase (n-C14:0) (EC 2.7.7.41), encoded by Paraburkholderia_fungorum_MAG_02__testmultiplegenomes.RAST.CDS.8074.
- CDP-1,2-ditetradecanoylglycerol + Water => CMP + 2 proton + 1,2-ditetradecanoyl-sn-glycerol 3-phosphate in the cytosol. CDP-Diacylglycerol pyrophostatase (n-C14:0) (EC 3.6.1.26), encoded by Paraburkholderia_fungorum_MAG_02__testmultiplegenomes.RAST.CDS.269.
- CDP-1,2-ditetradecanoylglycerol + Glycerol 3-phosphate => CMP + proton + Phosphatidylglycerophosphate (ditetradecanoyl, n-C14:0) in the cytosol. Phosphatidylglycerol synthase (n-C14:0), encoded by Paraburkholderia_fungorum_MAG_02__testmultiplegenomes.RAST.CDS.3117.
- Water + Phosphatidylglycerophosphate (ditetradecanoyl, n-C14:0) => Phosphatidylglycerol (ditetradecanoyl, n-C14:0) + hydrogenphosphate in the cytosol. phosphatidylglycerol phosphate phosphatase (n-C14:0), encoded by Paraburkholderia_fungorum_MAG_02__testmultiplegenomes.RAST.CDS.7804.
- CDP-1,2-ditetradecanoylglycerol + L-serine => CMP + proton + phosphatidylserine (ditetradecanoyl, n-C14:0) in the cytosol. Phosphatidylserine syntase (n-C14:0), encoded by Paraburkholderia_fungorum_MAG_02__testmultiplegenomes.RAST.CDS.2627.
- proton + phosphatidylserine (ditetradecanoyl, n-C14:0) => Carbon dioxide + phosphatidylethanolamine (ditetradecanoyl, n-C14:0) in the cytosol. Phosphatidylserine decarboxylase (n-C14:0), encoded by Paraburkholderia_fungorum_MAG_02__testmultiplegenomes.RAST.CDS.2628.
- 1-octadec-11-enoyl-sn-glycerol 3-phosphate + cis-octadec-11-enoyl-[acyl-carrier protein] (n-C18:1) => acyl carrier protein + 1,2-dioctadec-11-enoyl-sn-glycerol 3-phosphate in the cytosol. 1-octadec-7-enoyl-sn-glycerol 3-phosphate O-acyltransferase (n-C18:1) (EC 2.3.1.51), encoded by Paraburkholderia_fungorum_MAG_02__testmultiplegenomes.RAST.CDS.8515.
- CTP + proton + 1,2-dioctadec-11-enoyl-sn-glycerol 3-phosphate => CDP-1,2-dioctadec-11-enoylglycerol + Diphosphate in the cytosol. CDP-diacylglycerol synthetase (n-C18:1) (EC 2.7.7.41), encoded by Paraburkholderia_fungorum_MAG_02__testmultiplegenomes.RAST.CDS.8074.
- CDP-1,2-dioctadec-11-enoylglycerol + Water => CMP + 2 proton + 1,2-dioctadec-11-enoyl-sn-glycerol 3-phosphate in the cytosol. CDP-Diacylglycerol pyrophostatase (n-C18:1) (EC 3.6.1.26), encoded by Paraburkholderia_fungorum_MAG_02__testmultiplegenomes.RAST.CDS.269.
- CDP-1,2-dioctadec-11-enoylglycerol + Glycerol 3-phosphate => CMP + proton + Phosphatidylglycerophosphate (dioctadec-11-enoyl, n-C18:1) in the cytosol. Phosphatidylglycerol synthase (n-C18:1) (EC 2.7.8.5), encoded by Paraburkholderia_fungorum_MAG_02__testmultiplegenomes.RAST.CDS.3117.
- Water + Phosphatidylglycerophosphate (dioctadec-11-enoyl, n-C18:1) => Phosphatidylglycerol (dioctadec-11-enoyl, n-C18:1) + hydrogenphosphate in the cytosol. phosphatidylglycerol phosphate phosphatase (n-C18:1) (EC 3.1.3.27), encoded by Paraburkholderia_fungorum_MAG_02__testmultiplegenomes.RAST.CDS.7804.
- CDP-1,2-dioctadec-11-enoylglycerol + L-serine => CMP + proton + phosphatidylserine (dioctadec-11-enoyl, n-C18:1) in the cytosol. Phosphatidylserine syntase (n-C18:1) (EC 2.7.8.8), encoded by Paraburkholderia_fungorum_MAG_02__testmultiplegenomes.RAST.CDS.2627.
- proton + phosphatidylserine (dioctadec-11-enoyl, n-C18:1) => Carbon dioxide + phosphatidylethanolamine (dioctadec-11-enoyl, n-C18:1) in the cytosol. Phosphatidylserine decarboxylase (n-C18:1) (EC 4.1.1.65), encoded by Paraburkholderia_fungorum_MAG_02__testmultiplegenomes.RAST.CDS.2628.
- 1,2-Diacyl-sn-glycerol (didodecanoyl, n-C12:0) + ATP => ADP + proton + 1,2-didodecanoyl-sn-glycerol 3-phosphate in the cytosol. diacylglycerol kinase (n-C12:0), encoded by Paraburkholderia_fungorum_MAG_02__testmultiplegenomes.RAST.CDS.2639.
- CTP + proton + 1,2-didodecanoyl-sn-glycerol 3-phosphate => CDP-1,2-didodecanoylglycerol + Diphosphate in the cytosol. CDP-diacylglycerol synthetase (n-C12:0) (EC 2.7.7.41), encoded by Paraburkholderia_fungorum_MAG_02__testmultiplegenomes.RAST.CDS.8074.
- CDP-1,2-didodecanoylglycerol + Water => CMP + 2 proton + 1,2-didodecanoyl-sn-glycerol 3-phosphate in the cytosol. CDP-Diacylglycerol pyrophostatase (n-C12:0) (EC 3.6.1.26), encoded by Paraburkholderia_fungorum_MAG_02__testmultiplegenomes.RAST.CDS.269.
- CDP-1,2-didodecanoylglycerol + Glycerol 3-phosphate => CMP + proton + Phosphatidylglycerophosphate (didodecanoyl, n-C12:0) in the cytosol. Phosphatidylglycerol synthase (n-C12:0) (EC 2.7.8.5), encoded by Paraburkholderia_fungorum_MAG_02__testmultiplegenomes.RAST.CDS.3117.
- Water + Phosphatidylglycerophosphate (didodecanoyl, n-C12:0) => Phosphatidylglycerol (didodecanoyl, n-C12:0) + hydrogenphosphate in the cytosol. phosphatidylglycerol phosphate phosphatase (n-C14:0) (EC 3.1.3.27), encoded by Paraburkholderia_fungorum_MAG_02__testmultiplegenomes.RAST.CDS.7804.
- CDP-1,2-didodecanoylglycerol + L-serine => CMP + proton + phosphatidylserine (didodecanoyl, n-C12:0) in the cytosol. Phosphatidylserine syntase (n-C12:0) (EC 2.7.8.8), encoded by Paraburkholderia_fungorum_MAG_02__testmultiplegenomes.RAST.CDS.2627.
- proton + phosphatidylserine (didodecanoyl, n-C12:0) => Carbon dioxide + phosphatidylethanolamine (didodecanoyl, n-C12:0) in the cytosol. Phosphatidylserine decarboxylase (n-C12:0) (EC 4.1.1.65), encoded by Paraburkholderia_fungorum_MAG_02__testmultiplegenomes.RAST.CDS.2628.
- 1,2-Diacyl-sn-glycerol (ditetradecanoyl, n-C14:0) + ATP => ADP + proton + 1,2-ditetradecanoyl-sn-glycerol 3-phosphate in the cytosol. diacylglycerol kinase (n-C14:0), encoded by Paraburkholderia_fungorum_MAG_02__testmultiplegenomes.RAST.CDS.2639.
- 1,2-Diacyl-sn-glycerol (ditetradec-7-enoyl, n-C14:1) + ATP => ADP + proton + 1,2-ditetradec-7-enoyl-sn-glycerol 3-phosphate in the cytosol. diacylglycerol kinase (n-C14:1), encoded by Paraburkholderia_fungorum_MAG_02__testmultiplegenomes.RAST.CDS.2639.
- CTP + proton + 1,2-ditetradec-7-enoyl-sn-glycerol 3-phosphate => CDP-1,2-ditetradec-7-enoylglycerol + Diphosphate in the cytosol. CDP-diacylglycerol synthetase (n-C14:1) (EC 2.7.7.41), encoded by Paraburkholderia_fungorum_MAG_02__testmultiplegenomes.RAST.CDS.8074.
- CDP-1,2-ditetradec-7-enoylglycerol + Water => CMP + 2 proton + 1,2-ditetradec-7-enoyl-sn-glycerol 3-phosphate in the cytosol. CDP-Diacylglycerol pyrophostatase (n-C14:1) (EC 3.6.1.26), encoded by Paraburkholderia_fungorum_MAG_02__testmultiplegenomes.RAST.CDS.269.
- CDP-1,2-ditetradec-7-enoylglycerol + Glycerol 3-phosphate => CMP + proton + Phosphatidylglycerophosphate (ditetradec-7-enoyl, n-C14:1) in the cytosol. Phosphatidylglycerol synthase (n-C14:1), encoded by Paraburkholderia_fungorum_MAG_02__testmultiplegenomes.RAST.CDS.3117.
- Water + Phosphatidylglycerophosphate (ditetradec-7-enoyl, n-C14:1) => Phosphatidylglycerol (ditetradec-7-enoyl, n-C14:1) + hydrogenphosphate in the cytosol. phosphatidylglycerol phosphate phosphatase (n-C14:1), encoded by Paraburkholderia_fungorum_MAG_02__testmultiplegenomes.RAST.CDS.7804.
- CDP-1,2-ditetradec-7-enoylglycerol + L-serine => CMP + proton + phosphatidylserine (ditetradec-7-enoyl, n-C14:1) in the cytosol. Phosphatidylserine syntase (n-C14:1), encoded by Paraburkholderia_fungorum_MAG_02__testmultiplegenomes.RAST.CDS.2627.
- proton + phosphatidylserine (ditetradec-7-enoyl, n-C14:1) => Carbon dioxide + phosphatidylethanolamine (ditetradec-7-enoyl, n-C14:1) in the cytosol. Phosphatidylserine decarboxylase (n-C14:1), encoded by Paraburkholderia_fungorum_MAG_02__testmultiplegenomes.RAST.CDS.2628.
- 1,2-Diacyl-sn-glycerol (dihexadecanoyl, n-C16:0) + ATP => ADP + proton + 1,2-dihexadecanoyl-sn-glycerol 3-phosphate in the cytosol. diacylglycerol kinase (n-C16:0) (EC 2.7.1.107), encoded by Paraburkholderia_fungorum_MAG_02__testmultiplegenomes.RAST.CDS.2639.
- CTP + proton + 1,2-dihexadecanoyl-sn-glycerol 3-phosphate => CDP-1,2-dihexadecanoylglycerol + Diphosphate in the cytosol. CDP-diacylglycerol synthetase (n-C16:0) (EC 2.7.7.41), encoded by Paraburkholderia_fungorum_MAG_02__testmultiplegenomes.RAST.CDS.8074.
- CDP-1,2-dihexadecanoylglycerol + Water => CMP + 2 proton + 1,2-dihexadecanoyl-sn-glycerol 3-phosphate in the cytosol. CDP-Diacylglycerol pyrophostatase (n-C16:0) (EC 3.6.1.26), encoded by Paraburkholderia_fungorum_MAG_02__testmultiplegenomes.RAST.CDS.269.
- CDP-1,2-dihexadecanoylglycerol + Glycerol 3-phosphate => CMP + proton + Phosphatidylglycerophosphate (dihexadecanoyl, n-C16:0) in the cytosol. Phosphatidylglycerol synthase (n-C16:0) (EC 2.7.8.5), encoded by Paraburkholderia_fungorum_MAG_02__testmultiplegenomes.RAST.CDS.3117.
- Water + Phosphatidylglycerophosphate (dihexadecanoyl, n-C16:0) => Phosphatidylglycerol (dihexadecanoyl, n-C16:0) + hydrogenphosphate in the cytosol. phosphatidylglycerol phosphate phosphatase (n-C16:0) (EC 3.1.3.27), encoded by Paraburkholderia_fungorum_MAG_02__testmultiplegenomes.RAST.CDS.7804.
- CDP-1,2-dihexadecanoylglycerol + L-serine => CMP + proton + phosphatidylserine (dihexadecanoyl, n-C16:0) in the cytosol. Phosphatidylserine syntase (n-C16:0) (EC 2.7.8.8), encoded by Paraburkholderia_fungorum_MAG_02__testmultiplegenomes.RAST.CDS.2627.
- proton + phosphatidylserine (dihexadecanoyl, n-C16:0) => Carbon dioxide + phosphatidylethanolamine (dihexadecanoyl, n-C16:0) in the cytosol. Phosphatidylserine decarboxylase (n-C16:0) (EC 4.1.1.65), encoded by Paraburkholderia_fungorum_MAG_02__testmultiplegenomes.RAST.CDS.2628.
- 1,2-Diacyl-sn-glycerol (dihexadec-9-enoyl, n-C16:1) + ATP => ADP + proton + 1,2-dihexadec-9-enoyl-sn-glycerol 3-phosphate in the cytosol. diacylglycerol kinase (n-C16:1), encoded by Paraburkholderia_fungorum_MAG_02__testmultiplegenomes.RAST.CDS.2639.
- CTP + proton + 1,2-dihexadec-9-enoyl-sn-glycerol 3-phosphate => CDP-1,2-dihexadec-9-enoylglycerol + Diphosphate in the cytosol. CDP-diacylglycerol synthetase (n-C16:1) (EC 2.7.7.41), encoded by Paraburkholderia_fungorum_MAG_02__testmultiplegenomes.RAST.CDS.8074.
- CDP-1,2-dihexadec-9-enoylglycerol + Water => CMP + 2 proton + 1,2-dihexadec-9-enoyl-sn-glycerol 3-phosphate in the cytosol. CDP-Diacylglycerol pyrophostatase (n-C16:1) (EC 3.6.1.26), encoded by Paraburkholderia_fungorum_MAG_02__testmultiplegenomes.RAST.CDS.269.
- CDP-1,2-dihexadec-9-enoylglycerol + Glycerol 3-phosphate => CMP + proton + Phosphatidylglycerophosphate (dihexadec-9-enoyl, n-C16:1) in the cytosol. Phosphatidylglycerol synthase (n-C16:1) (EC 2.7.8.5), encoded by Paraburkholderia_fungorum_MAG_02__testmultiplegenomes.RAST.CDS.3117.
- Water + Phosphatidylglycerophosphate (dihexadec-9-enoyl, n-C16:1) => Phosphatidylglycerol (dihexadec-9-enoyl, n-C16:1) + hydrogenphosphate in the cytosol. phosphatidylglycerol phosphate phosphatase (n-C16:1) (EC 3.1.3.27), encoded by Paraburkholderia_fungorum_MAG_02__testmultiplegenomes.RAST.CDS.7804.
- CDP-1,2-dihexadec-9-enoylglycerol + L-serine => CMP + proton + phosphatidylserine (dihexadec-9-enoyl, n-C16:1) in the cytosol. Phosphatidylserine syntase (n-C16:1) (EC 2.7.8.8), encoded by Paraburkholderia_fungorum_MAG_02__testmultiplegenomes.RAST.CDS.2627.
- proton + phosphatidylserine (dihexadec-9-enoyl, n-C16:1) => Carbon dioxide + phosphatidylethanolamine (dihexadec-9enoyl, n-C16:1) in the cytosol. Phosphatidylserine decarboxylase (n-C16:1) (EC 4.1.1.65), encoded by Paraburkholderia_fungorum_MAG_02__testmultiplegenomes.RAST.CDS.2628.
- 1,2-Diacyl-sn-glycerol (dioctadecanoyl, n-C18:0) + ATP => ADP + proton + 1,2-dioctadecanoyl-sn-glycerol 3-phosphate in the cytosol. diacylglycerol kinase (n-C18:0), encoded by Paraburkholderia_fungorum_MAG_02__testmultiplegenomes.RAST.CDS.2639.
- CTP + proton + 1,2-dioctadecanoyl-sn-glycerol 3-phosphate => CDP-1,2-dioctadecanoylglycerol + Diphosphate in the cytosol. CDP-diacylglycerol synthetase (n-C18:0) (EC 2.7.7.41), encoded by Paraburkholderia_fungorum_MAG_02__testmultiplegenomes.RAST.CDS.8074.
- CDP-1,2-dioctadecanoylglycerol + Water => CMP + 2 proton + 1,2-dioctadecanoyl-sn-glycerol 3-phosphate in the cytosol. CDP-Diacylglycerol pyrophostatase (n-C18:0) (EC 3.6.1.26), encoded by Paraburkholderia_fungorum_MAG_02__testmultiplegenomes.RAST.CDS.269.
- Water + 1,2-dioctadecanoyl-sn-glycerol 3-phosphate => 2-octadecanoyl-sn-glycerol 3-phosphate + octadecanoate (n-C18:0) in the cytosol. Phospholipase A1 (phosphatidate, n-C18:0), encoded by Paraburkholderia_fungorum_MAG_02__testmultiplegenomes.RAST.CDS.8257.
- 2-octadecanoyl-sn-glycerol 3-phosphate + Water => Glycerol 3-phosphate + 2 proton + octadecanoate (n-C18:0) in the cytosol. Lysophospholipase L2 (2-acylglycerophosphotidate, n-C18:0) (EC 3.1.1.5), encoded by Paraburkholderia_fungorum_MAG_02__testmultiplegenomes.RAST.CDS.5201.
- Dodecanoyl-ACP (n-C12:0ACP) + Glycerol 3-phosphate => 1-acyl-sn-glycerol 3-phosphate(2-) + acyl carrier protein in the cytosol. glycerol-3-phosphate acyltransferase (C12:0) (EC 2.3.1.15), encoded by Paraburkholderia_fungorum_MAG_02__testmultiplegenomes.RAST.CDS.5129 or Paraburkholderia_fungorum_MAG_02__testmultiplegenomes.RAST.CDS.2073 or Paraburkholderia_fungorum_MAG_02__testmultiplegenomes.RAST.CDS.1477 or Paraburkholderia_fungorum_MAG_02__testmultiplegenomes.RAST.CDS.3139 or Paraburkholderia_fungorum_MAG_02__testmultiplegenomes.RAST.CDS.5130 or Paraburkholderia_fungorum_MAG_02__testmultiplegenomes.RAST.CDS.6032.
- 1-acyl-sn-glycerol 3-phosphate(2-) + Water => laurate + Glycerol 3-phosphate + proton in the cytosol. Lysophospholipase L1 (2-acylglycerophosphotidate, n-C12:0), encoded by Paraburkholderia_fungorum_MAG_02__testmultiplegenomes.RAST.CDS.5201.
- Glycerol 3-phosphate + cis-tetradec-7-enoyl-[acyl-carrier protein] (n-C14:1) => 1-tetradec-7-enoyl-sn-glycerol 3-phosphate + acyl carrier protein in the cytosol. glycerol-3-phosphate acyltransferase (C14:1) (EC 2.3.1.15), encoded by Paraburkholderia_fungorum_MAG_02__testmultiplegenomes.RAST.CDS.5129 or Paraburkholderia_fungorum_MAG_02__testmultiplegenomes.RAST.CDS.2073 or Paraburkholderia_fungorum_MAG_02__testmultiplegenomes.RAST.CDS.3139 or Paraburkholderia_fungorum_MAG_02__testmultiplegenomes.RAST.CDS.1477 or Paraburkholderia_fungorum_MAG_02__testmultiplegenomes.RAST.CDS.5130 or Paraburkholderia_fungorum_MAG_02__testmultiplegenomes.RAST.CDS.6032.
- 1-tetradec-7-enoyl-sn-glycerol 3-phosphate + Water => Glycerol 3-phosphate + proton + tetradecenoate (n-C14:1) in the cytosol. Lysophospholipase L1 (2-acylglycerophosphotidate, n-C14:1), encoded by Paraburkholderia_fungorum_MAG_02__testmultiplegenomes.RAST.CDS.5201.
- Glycerol 3-phosphate + Palmitoyl-ACP (n-C16:0ACP) => 1-hexadecanoyl-sn-glycerol 3-phosphate + acyl carrier protein in the cytosol. glycerol-3-phosphate acyltransferase (C16:0) (EC 2.3.1.15), encoded by Paraburkholderia_fungorum_MAG_02__testmultiplegenomes.RAST.CDS.2073 or Paraburkholderia_fungorum_MAG_02__testmultiplegenomes.RAST.CDS.5129 or Paraburkholderia_fungorum_MAG_02__testmultiplegenomes.RAST.CDS.5130 or Paraburkholderia_fungorum_MAG_02__testmultiplegenomes.RAST.CDS.3139 or Paraburkholderia_fungorum_MAG_02__testmultiplegenomes.RAST.CDS.1477 or Paraburkholderia_fungorum_MAG_02__testmultiplegenomes.RAST.CDS.6032.
- 1-hexadecanoyl-sn-glycerol 3-phosphate + Water => Glycerol 3-phosphate + proton + Hexadecanoate (n-C16:0) in the cytosol. Lysophospholipase L1 (2-acylglycerophosphotidate, n-C16:0), encoded by Paraburkholderia_fungorum_MAG_02__testmultiplegenomes.RAST.CDS.5201.
- Glycerol 3-phosphate + Nicotinamide adenine dinucleotide <=> Dihydroxyacetone phosphate + proton + Nicotinamide adenine dinucleotide - reduced in the cytosol. Glycerol-3-Phosphate Dehydrogenase (NAD) (EC 1.1.1.8, 1.1.1.94), encoded by Paraburkholderia_fungorum_MAG_02__testmultiplegenomes.RAST.CDS.8599.
- Dihydroxyacetone phosphate + Water => glycerone + hydrogenphosphate in the cytosol. Alkaline Phosphatase (EC 3.1.3, 3.1.3.1, 3.1.3.2), encoded by Paraburkholderia_fungorum_MAG_02__testmultiplegenomes.RAST.CDS.7443.
- ATP + glycerone => ADP + Dihydroxyacetone phosphate + proton in the cytosol. dihydroxyacetone kinase (EC 2.7.1.29), encoded by Paraburkholderia_fungorum_MAG_02__testmultiplegenomes.RAST.CDS.4427.
- Glycerol 3-phosphate + Nicotinamide adenine dinucleotide phosphate => Dihydroxyacetone phosphate + proton + Nicotinamide adenine dinucleotide phosphate - reduced in the cytosol. glycerol-3-phosphate dehydrogenase (NADP) (EC 1.1.1.94), encoded by Paraburkholderia_fungorum_MAG_02__testmultiplegenomes.RAST.CDS.8599.
- Glycerol 3-phosphate + Ubiquinone-8 => Dihydroxyacetone phosphate + Ubiquinol-8 in the cytosol. glycerol-3-phosphate dehydrogenase (ubiquinone-8), encoded by Paraburkholderia_fungorum_MAG_02__testmultiplegenomes.RAST.CDS.7890.
- Glycerol 3-phosphate + Menaquinone 8 => Dihydroxyacetone phosphate + Menaquinol 8 in the cytosol. glycerol-3-phosphate dehydrogenase (menaquinone-8), encoded by Paraburkholderia_fungorum_MAG_02__testmultiplegenomes.RAST.CDS.7890.
- 2-Demethylmenaquinone 8 + Glycerol 3-phosphate => 2-Demethylmenaquinol 8 + Dihydroxyacetone phosphate in the cytosol. glycerol-3-phosphate dehydrogenase (demethylmenaquinone-8) (EC 1.1.99.5), encoded by Paraburkholderia_fungorum_MAG_02__testmultiplegenomes.RAST.CDS.7890.
- Flavin adenine dinucleotide oxidized + Glycerol 3-phosphate => Dihydroxyacetone phosphate + Flavin adenine dinucleotide reduced in the cytosol. glycerol 3 phosphate dehydrogenase FAD irreversible, encoded by Paraburkholderia_fungorum_MAG_02__testmultiplegenomes.RAST.CDS.7890.
- CDP-1,2-dioctadecanoylglycerol + Glycerol 3-phosphate => CMP + proton + Phosphatidylglycerophosphate (dioctadecanoyl, n-C18:0) in the cytosol. Phosphatidylglycerol synthase (n-C18:0) (EC 2.7.8.5), encoded by Paraburkholderia_fungorum_MAG_02__testmultiplegenomes.RAST.CDS.3117.
- Water + Phosphatidylglycerophosphate (dioctadecanoyl, n-C18:0) => Phosphatidylglycerol (dioctadecanoyl, n-C18:0) + hydrogenphosphate in the cytosol. phosphatidylglycerol phosphate phosphatase (n-C18:0) (EC 3.1.3.27), encoded by Paraburkholderia_fungorum_MAG_02__testmultiplegenomes.RAST.CDS.7804.
- 2 Phosphatidylglycerol (dioctadecanoyl, n-C18:0) <=> cardiolipin (tetraoctadecanoyl, n-C18:0) + Glycerol in the cytosol. stearoyl-cardiolipin synthase, no gene assigned.
- ATP + Glycerol => ADP + Glycerol 3-phosphate + proton in the cytosol. Glycerol Kinase (EC 2.7.1.30), encoded by Paraburkholderia_fungorum_MAG_02__testmultiplegenomes.RAST.CDS.7338 or Paraburkholderia_fungorum_MAG_02__testmultiplegenomes.RAST.CDS.7888.
- CDP-1,2-dianteisopentadecanoylglycerol (12-methyl-tetradecanoyl, anteiso-C15) + Glycerol 3-phosphate => CMP + proton + Phosphatidylglycerophosphate (12-methyl-tetradecanoyl, anteiso-C15) in the cytosol. anteisopentadecanoyl-CDPdiacylglycerolsn-glycerol-3-phosphate 3-phosphatidyltransferase, encoded by Paraburkholderia_fungorum_MAG_02__testmultiplegenomes.RAST.CDS.3117.
- Water + Phosphatidylglycerophosphate (12-methyl-tetradecanoyl, anteiso-C15) => Phosphatidylglycerol (12-methyl-tetradecanoyl, anteiso-C15) + hydrogenphosphate in the cytosol. anteisopentadecanoyl-Phosphatidylglycerophosphate phosphohydrolase, encoded by Paraburkholderia_fungorum_MAG_02__testmultiplegenomes.RAST.CDS.7804.
- CDP-1,2-dianteisoheptadecanoylglycerol (14-methyl-hexadecanoyl, anteiso-C17) + Glycerol 3-phosphate => CMP + proton + Phosphatidylglycerophosphate (14-methyl-hexadecanoyl, anteiso-C17) in the cytosol. anteisoheptadecanoyl-CDPdiacylglycerolsn-glycerol-3-phosphate 3-phosphatidyltransferase, encoded by Paraburkholderia_fungorum_MAG_02__testmultiplegenomes.RAST.CDS.3117.
- Water + Phosphatidylglycerophosphate (14-methyl-hexadecanoyl, anteiso-C17) => Phosphatidylglycerol (14-methyl-hexadecanoyl, anteiso-C17) + hydrogenphosphate in the cytosol. anteisoheptadecanoyl-Phosphatidylglycerophosphate phosphohydrolase, encoded by Paraburkholderia_fungorum_MAG_02__testmultiplegenomes.RAST.CDS.7804.
- CDP-1,2-diisotetradecanoylglycerol (12-methyl-tridecanoyl, iso-C14) + Glycerol 3-phosphate => CMP + proton + Phosphatidylglycerophosphate (12-methyltridecanoyl, iso-C14) in the cytosol. isotetradecanoyl-CDPdiacylglycerolsn-glycerol-3-phosphate 3-phosphatidyltransferase, encoded by Paraburkholderia_fungorum_MAG_02__testmultiplegenomes.RAST.CDS.3117.
- Water + Phosphatidylglycerophosphate (12-methyltridecanoyl, iso-C14) => Phosphatidylglycerol (12-methyltridecanoyl, iso-C14) + hydrogenphosphate in the cytosol. isotetradecanoyl-Phosphatidylglycerophosphate phosphohydrolase, encoded by Paraburkholderia_fungorum_MAG_02__testmultiplegenomes.RAST.CDS.7804.
- CDP-1,2-diisopentadecanoylglycerol (13-methyl-tetradecanoyl, iso-C15) + Glycerol 3-phosphate => CMP + proton + Phosphatidylglycerophosphate (13-methyltetradecanoyl, iso-C15) in the cytosol. isopentadecanoyl-CDPdiacylglycerolsn-glycerol-3-phosphate 3-phosphatidyltransferase, encoded by Paraburkholderia_fungorum_MAG_02__testmultiplegenomes.RAST.CDS.3117.